A KEGG organism pathway
Organism: Pectobacterium colocasium (Prokaryotes > Bacteria > Enterobacteria > Pectobacterium)
Genes are placed on KEGG's reference pathway by orthology. The organism may not use every step.
Only part of this genome's gene assignments is listed here.

[Reactions]
* Tetrahydrofolate <=> 5,10-Methylenetetrahydrofolate. 5,10-Methylenetetrahydrofolate + Glycine + H2O <=> Tetrahydrofolate + L-Serine (R00945, EC 2.1.2.1). Catalysed by glycine hydroxymethyltransferase: glyA (PJ912_10160).
* Betaine aldehyde => Betaine. Betaine aldehyde + NAD+ + H2O <=> Betaine + NADH + 2 H+ (R02565, EC 1.2.1.8). Catalysed by betaine-aldehyde dehydrogenase: betB (PJ912_02855).
* Betaine aldehyde => Betaine. Betaine aldehyde + NADP+ + H2O <=> Betaine + NADPH + 2 H+ (R02566, EC 1.2.1.8). Catalysed by betaine-aldehyde dehydrogenase: betB.
* Dihydrofolate <=> Tetrahydrofolate. Tetrahydrofolate + NAD+ <=> Dihydrofolate + NADH + H+ (R00936, EC 1.5.1.3). Catalysed by dihydromonapterin reductase / dihydrofolate reductase: folM (PJ912_01280).
* Dihydrofolate <=> Tetrahydrofolate. Tetrahydrofolate + NADP+ <=> Dihydrofolate + NADPH + H+ (R00939, EC 1.5.1.3). Catalysed by dihydromonapterin reductase / dihydrofolate reductase: folM.
* 5,10-Methenyltetrahydrofolate => Tetrahydrofolate. 5'-Phosphoribosylglycinamide + 5,10-Methenyltetrahydrofolate + H2O <=> 5'-Phosphoribosyl-N-formylglycinamide + Tetrahydrofolate (R04326, EC 2.1.2.2). Catalysed by phosphoribosylglycinamide formyltransferase 1: purN (PJ912_20330).
* 10-Formyltetrahydrofolate <=> Tetrahydrofolate. 10-Formyltetrahydrofolate + 5'-Phosphoribosylglycinamide <=> Tetrahydrofolate + 5'-Phosphoribosyl-N-formylglycinamide (R04325, EC 2.1.2.2). Catalysed by phosphoribosylglycinamide formyltransferase 1: purN.

[Other genes on the map]
* lpdA (PJ912_08300): dihydrolipoyl dehydrogenase [K00382; EC 1.8.1.4]
* gcvH (PJ912_17495): glycine cleavage system H protein [K02437]

Name of this pathway: One carbon pool by folate - Pectobacterium colocasium
KEGG pathway pcoa00670
Class: Metabolism > Metabolism of cofactors and vitamins
